Pathway: Valine, leucine and isoleucine biosynthesis - Metallosphaera cuprina
KEGG pathway mcn00290
Organism: Metallosphaera cuprina (Prokaryotes > Archaea > Thermoproteota > Metallosphaera)
Genes are placed on KEGG's reference pathway by orthology. The organism may not use every step.
Class: Metabolism > Amino acid metabolism

[Leucine biosynthesis, 2-oxoisovalerate => 2-oxoisocaproate (module M00432, complete in this genome)]
(1) 3-Methyl-2-oxobutanoic acid + Acetyl-CoA => alpha-Isopropylmalate. alpha-Isopropylmalate + CoA <=> Acetyl-CoA + 3-Methyl-2-oxobutanoic acid + H2O (R01213, EC 2.3.3.13). Catalysed by 2-isopropylmalate synthase: Mcup_0194, Mcup_0462, Mcup_1480.
(2) alpha-Isopropylmalate <=> (2R,3S)-3-Isopropylmalate. alpha-Isopropylmalate <=> 2-Isopropylmaleate + H2O (R03968, EC 4.2.1.33). Catalysed by 3-isopropylmalate/(R)-2-methylmalate dehydratase large subunit: Mcup_1308; 3-isopropylmalate/(R)-2-methylmalate dehydratase small subunit: Mcup_1307. Then: (2R,3S)-3-Isopropylmalate <=> 2-Isopropylmaleate + H2O (R04001, EC 4.2.1.33). Catalysed by 3-isopropylmalate/(R)-2-methylmalate dehydratase large subunit: Mcup_1308; 3-isopropylmalate/(R)-2-methylmalate dehydratase small subunit: Mcup_1307.
(3) (2R,3S)-3-Isopropylmalate => 4-Methyl-2-oxopentanoate. (2R,3S)-3-Isopropylmalate + NAD+ <=> (2S)-2-Isopropyl-3-oxosuccinate + NADH + H+ (R04426, EC 1.1.1.85). Catalysed by 3-isopropylmalate dehydrogenase: Mcup_1970. Then: 4-Methyl-2-oxopentanoate + CO2 <=> (2S)-2-Isopropyl-3-oxosuccinate (R01652). Non-enzymatic.

[Valine/isoleucine biosynthesis, pyruvate => valine / 2-oxobutanoate => isoleucine (module M00019, partly present)]
(1) Pyruvate => (S)-2-Acetolactate. (S)-2-Acetolactate + CO2 <=> 2 Pyruvate (R00226, EC 2.2.1.6). Catalysed by acetolactate synthase I/II/III large subunit: Mcup_0355, Mcup_1654.
(2) (S)-2-Acetolactate <=> 3-Hydroxy-3-methyl-2-oxobutanoic acid (R05071, EC 1.1.1.86). Catalysed by ketol-acid reductoisomerase: Mcup_0357.
(3) 3-Hydroxy-3-methyl-2-oxobutanoic acid <=> (R)-2,3-Dihydroxy-3-methylbutanoate. (R)-2,3-Dihydroxy-3-methylbutanoate + NADP+ <=> 3-Hydroxy-3-methyl-2-oxobutanoic acid + NADPH + H+ (R04440, EC 1.1.1.86). Catalysed by ketol-acid reductoisomerase: Mcup_0357.
- Alternative to steps 2-3: (S)-2-Acetolactate => (R)-2,3-Dihydroxy-3-methylbutanoate. (R)-2,3-Dihydroxy-3-methylbutanoate + NADP+ <=> (S)-2-Acetolactate + NADPH + H+ (R04439, EC 1.1.1.86). Catalysed by ketol-acid reductoisomerase: Mcup_0357.
(4) (R)-2,3-Dihydroxy-3-methylbutanoate => 3-Methyl-2-oxobutanoic acid. (R)-2,3-Dihydroxy-3-methylbutanoate <=> 3-Methyl-2-oxobutanoic acid + H2O (R04441, EC 4.2.1.9). Catalysed by dihydroxy-acid dehydratase: Mcup_1429.
(5) 3-Methyl-2-oxobutanoic acid => L-Valine. Reaction R01214. No gene is listed for this step.
(6) New starting compound: 2-Oxobutanoate => (S)-2-Aceto-2-hydroxybutanoate. Pyruvate + 2-Oxobutanoate <=> (S)-2-Aceto-2-hydroxybutanoate + CO2 (R08648, EC 2.2.1.6). Catalysed by acetolactate synthase I/II/III large subunit: Mcup_0355, Mcup_1654.
(7) (S)-2-Aceto-2-hydroxybutanoate <=> (R)-3-Hydroxy-3-methyl-2-oxopentanoate (R05069, EC 1.1.1.86). Catalysed by ketol-acid reductoisomerase: Mcup_0357.
(8) (R)-3-Hydroxy-3-methyl-2-oxopentanoate <=> (R)-2,3-Dihydroxy-3-methylpentanoate. (R)-2,3-Dihydroxy-3-methylpentanoate + NADP+ <=> (R)-3-Hydroxy-3-methyl-2-oxopentanoate + NADPH + H+ (R05068, EC 1.1.1.86). Catalysed by ketol-acid reductoisomerase: Mcup_0357.
(9) (R)-2,3-Dihydroxy-3-methylpentanoate => (S)-3-Methyl-2-oxopentanoic acid. (R)-2,3-Dihydroxy-3-methylpentanoate <=> (S)-3-Methyl-2-oxopentanoic acid + H2O (R05070, EC 4.2.1.9). Catalysed by dihydroxy-acid dehydratase: Mcup_1429.
(10) (S)-3-Methyl-2-oxopentanoic acid => L-Isoleucine. Reaction R02199. No gene is listed for this step.

[Isoleucine biosynthesis, pyruvate => 2-oxobutanoate (module M00535, partly present)]
(1) Pyruvate => (R)-2-Methylmalate. Reaction R07399. No gene is listed for this step.
(2) (R)-2-Methylmalate => 2-Methylmaleate. (R)-2-Methylmalate <=> 2-Methylmaleate + H2O (R03896, EC 4.2.1.35). Catalysed by 3-isopropylmalate/(R)-2-methylmalate dehydratase large subunit: Mcup_1308; 3-isopropylmalate/(R)-2-methylmalate dehydratase small subunit: Mcup_1307.
(3) 2-Methylmaleate => D-erythro-3-Methylmalate. 2-Methylmaleate + H2O <=> D-erythro-3-Methylmalate (R03898, EC 4.2.1.35). Catalysed by 3-isopropylmalate/(R)-2-methylmalate dehydratase large subunit: Mcup_1308; 3-isopropylmalate/(R)-2-methylmalate dehydratase small subunit: Mcup_1307.
(4) D-erythro-3-Methylmalate => 2-Oxobutanoate. 2-Oxobutanoate + CO2 + NADH + H+ <=> D-erythro-3-Methylmalate + NAD+ (R00994, EC 1.1.1.85). Catalysed by 3-isopropylmalate dehydrogenase: Mcup_1970.

[Further reactions]
- L-Threonine => 2-Oxobutanoate. L-Threonine <=> 2-Oxobutanoate + Ammonia (R00996, EC 4.3.1.19). Catalysed by threonine dehydratase: Mcup_0011.

[Modules complete in this genome]
- Leucine biosynthesis, 2-oxoisovalerate => 2-oxoisocaproate (M00432)
